Organism: Gossypium hirsutum
Source: MapMan bin assignment (PLAZA 5.0)

Genes assigned to this bin (4):
Gohir.A05G296500, Gohir.A09G148700, Gohir.D05G296400, Gohir.D09G144500

MapMan bin: Nucleotide metabolism > purines > salvage pathway > adenosine kinase
Identifier: 6.1.3.3
Parent bin: Nucleotide metabolism > purines > salvage pathway
